Pathway: Tyrosine metabolism - Simonsiella muelleri
KEGG pathway smur00350
Organism: Simonsiella muelleri (Prokaryotes > Bacteria > Betaproteobacteria > Simonsiella)
Derived from the reference map by orthology, which does not show that the pathway is active here.
Class: Metabolism > Amino acid metabolism

Reactions
- L-Tyrosine <=> 3-(4-Hydroxyphenyl)pyruvate. L-Tyrosine + 2-Oxoglutarate <=> 3-(4-Hydroxyphenyl)pyruvate + L-Glutamate (R00734, EC 2.6.1.1, 2.6.1.57). Catalysed by aspartate aminotransferase: BWP33_06075; aromatic-amino-acid transaminase: BWP33_10255.
- Succinate semialdehyde => Succinate. Succinate semialdehyde + NAD+ + H2O <=> Succinate + NADH + H+ (R00713, EC 1.2.1.16). Catalysed by succinate-semialdehyde dehydrogenase / glutarate-semialdehyde dehydrogenase: gabD (BWP33_01240).
- Succinate semialdehyde => Succinate. Succinate semialdehyde + NADP+ + H2O <=> Succinate + NADPH + H+ (R00714, EC 1.2.1.16, 1.2.1.79). Catalysed by succinate-semialdehyde dehydrogenase / glutarate-semialdehyde dehydrogenase: gabD.
- 3,4-Dihydroxyphenylethyleneglycol <=> 3,4-Dihydroxymandelaldehyde. 3,4-Dihydroxyphenylethyleneglycol + NAD+ <=> 3,4-Dihydroxymandelaldehyde + NADH + H+ (R04880, EC 1.1.1.1). Catalysed by S-(hydroxymethyl)glutathione dehydrogenase / alcohol dehydrogenase: BWP33_09915.
